Organism: Rattus norvegicus (translated from human by orthology)

Regulation collected from pathway and interaction resources:
- A6IH00 inhibits [this gene product] [PhosphoSite, SIGNOR; PMID 33850055]
- Signalling regulators without a cited paper, each activates [this gene product]: A0A0G2K2H2, A0A0G2K8L3, Ccna1, Ccne1, Cdk2, Egf, Fancm, Gata1, Pik3ca, Tep1, Tfdp1 [Wang]
- Signalling regulators without a cited paper, each inhibits [this gene product]: A0A8I5ZN08, A0A8I6A4N8, A0A8I6AEQ7, A0A8I6ANZ6, A6KRA3, Ccnd1, Ifna1, Ifna4l1, LOC120103158, LOC120103159, LOC120103164 [Wang]
- A0A0G2JSI8 regulates transcription of [this gene product] [HTRIdb; PMID 20610535]
- Phosphorylation at Thr203 by A6IH00 [PhosphoSite, SIGNOR; PMID 33850055]
- Phosphorylation at Thr211 by A6IH00 [PhosphoSite, SIGNOR; PMID 33850055]
- Phosphorylation at Ser245 by A6IH00 [PhosphoSite, SIGNOR; PMID 33850055]
- Phosphorylation at Ser253 by A6IH00 [PhosphoSite, SIGNOR; PMID 33850055]
- Binding partners, no direction known: Trip13 [HPRD, HuRI, IntAct, SPIKE; PMID 16189514, 19060904, 32296183]

Target: Ddah2
Identifier: Q6MG60
Protein name: Putative hydrolase DDAH2